Organism: Marinobacter flavimaris. Proteins placed by automatic annotation (unreviewed entries).

Sub-pathway: isopentenyl diphosphate from 1-deoxy-D-xylulose 5-phosphate
Step 1 of 6: 1-deoxy-D-xylulose-5-phosphate reductoisomerase (EC 1.1.1.267). Genes: dxr (DXI23_06865, A0A3D8H5L7)
  2-C-methyl-D-erythritol 4-phosphate + NADP(+) = 1-deoxy-D-xylulose 5-phosphate + NADPH + H(+) [RHEA:13717]
Step 2 of 6: 2-C-methyl-D-erythritol 4-phosphate cytidylyltransferase (EC 2.7.7.60). Genes: ispD (DXI23_16400, A0A3D8GZT1)
  2-C-methyl-D-erythritol 4-phosphate + CTP + H(+) = 4-CDP-2-C-methyl-D-erythritol + diphosphate [RHEA:13429]
Step 3 of 6: 4-(cytidine 5'-diphospho)-2-C-methyl-D-erythritol kinase (EC 2.7.1.148). Genes: ispE (DXI23_04805, A0A3D8H4I9)
  4-CDP-2-C-methyl-D-erythritol + ATP = 4-CDP-2-C-methyl-D-erythritol 2-phosphate + ADP + H(+) [RHEA:18437]
Step 4 of 6: 2-C-methyl-D-erythritol 2,4-cyclodiphosphate synthase (EC 4.6.1.12). Genes: ispF (DXI23_16395, A0A3D8GZV5)
  4-CDP-2-C-methyl-D-erythritol 2-phosphate = 2-C-methyl-D-erythritol 2,4-cyclic diphosphate + CMP [RHEA:23864]
Step 5 of 6: (E)-4-hydroxy-3-methylbut-2-enyl-diphosphate synthase (flavodoxin) (EC 1.17.7.3). Genes: ispG (DXI23_14730, A0A3D8H045)
  (2E)-4-hydroxy-3-methylbut-2-enyl diphosphate + oxidized [flavodoxin] + H2O + 2 H(+) = 2-C-methyl-D-erythritol 2,4-cyclic diphosphate + reduced [flavodoxin] [RHEA:43604]
Step 6 of 6: 4-hydroxy-3-methylbut-2-enyl diphosphate reductase (EC 1.17.7.4). Genes: ispH (DXI23_17295, A0A3D8GZ72)
  isopentenyl diphosphate + 2 oxidized [2Fe-2S]-[ferredoxin] + H2O = (2E)-4-hydroxy-3-methylbut-2-enyl diphosphate + 2 reduced [2Fe-2S]-[ferredoxin] + 2 H(+) [RHEA:24488]
  dimethylallyl diphosphate + 2 oxidized [2Fe-2S]-[ferredoxin] + H2O = (2E)-4-hydroxy-3-methylbut-2-enyl diphosphate + 2 reduced [2Fe-2S]-[ferredoxin] + 2 H(+) [RHEA:24825]

Pathway: isopentenyl diphosphate biosynthesis via DXP pathway (isoprenoid biosynthesis) in Marinobacter flavimaris.
